MapMan bin: RNA processing > pre-RNA splicing > spliceosome-associated non-snRNP factor activities > SMU splicing factor complex > component SMU1
Species: Cucumis sativus
Database: MapMan bin assignment (MapMan store resource 536)
Identifier: 16.1.4.12.1
Parent bin: RNA processing > pre-RNA splicing > spliceosome-associated non-snRNP factor activities > SMU splicing factor complex

Genes assigned to this bin (1):
- csav3_2g033060
